# Photosynthesis > photorespiration > glycerate kinase

Organism: Eucalyptus grandis
Source: MapMan bin assignment (PLAZA 5.0)

Genes assigned to this bin (1):
- LOC104449492 (D-glycerate 3-kinase, chloroplastic)

Identifier: 1.3.7
Parent bin: Photosynthesis > photorespiration
